A KEGG organism pathway
Organism: Vibrio fluvialis (Prokaryotes > Bacteria > other Gammaproteobacteria > Vibrio)
Derived from the reference map by orthology, which does not show that the pathway is active here.
Only part of this genome's gene assignments is listed here.

[Reactions]
- 2,5-Dichloro-carboxymethylenebut-2-en-4-olide => 2,5-Dichloro-4-oxohex-2-enedioate. 2,5-Dichloro-carboxymethylenebut-2-en-4-olide + H2O <=> 2,5-Dichloro-4-oxohex-2-enedioate (R06835, EC 3.1.1.45). Catalysed by carboxymethylenebutenolidase: AL536_08890.
- cis-2-Chloro-4-carboxymethylenebut-2-en-1,4-olide => 2-Chloromaleylacetate. cis-2-Chloro-4-carboxymethylenebut-2-en-1,4-olide + H2O <=> 2-Chloromaleylacetate (R05511, EC 3.1.1.45). Catalysed by carboxymethylenebutenolidase: AL536_08890.
- trans-4-Carboxymethylenebut-2-en-4-olide => 2-Maleylacetate. trans-4-Carboxymethylenebut-2-en-4-olide + H2O <=> 2-Maleylacetate (R06838, EC 3.1.1.45). Catalysed by carboxymethylenebutenolidase: AL536_08890.
- cis-4-Carboxymethylenebut-2-en-4-olide => 2-Maleylacetate. cis-4-Carboxymethylenebut-2-en-4-olide + H2O <=> 2-Maleylacetate (R03893, EC 3.1.1.45). Catalysed by carboxymethylenebutenolidase: AL536_08890.
- Protoanemonin => cis-Acetylacrylate. Protoanemonin + H2O <=> cis-Acetylacrylate (R05510, EC 3.1.1.45). Catalysed by carboxymethylenebutenolidase: AL536_08890.
- 2,3,5-Trichlorodienelactone => 2,3,5-Trichloromaleylacetate. 2,3,5-Trichlorodienelactone + H2O <=> 2,3,5-Trichloromaleylacetate (R09136, EC 3.1.1.45). Catalysed by carboxymethylenebutenolidase: AL536_08890.

This pathway is Chlorocyclohexane and chlorobenzene degradation - Vibrio fluvialis.
KEGG pathway vfl00361
Class: Metabolism > Xenobiotics biodegradation and metabolism
